Pentose phosphate pathway in Legionella geestiana ATCC 49504
Subsystem of EMBL GEMs Legionella geestiana ATCC 49504, a genome-scale metabolic model of Legionella geestiana ATCC 49504. It holds 5 reactions and 4 genes.
The model file names no subsystems; reactions are grouped by the subsystem or pathway that their identifiers have in BiGG, VMH, KEGG or MetaCyc, so a group may be only a fragment of its pathway.

- D-Glucose 6-phosphate <=> Beta D glucose 6 phosphate in the cytosol. Glucose 6 phosphate isomerase (EC 5.3.1.9), encoded by WP_051550996.1.
- Alpha-D-Ribose 5-phosphate <=> D-Ribulose 5-phosphate in the cytosol. Ribose-5-phosphate isomerase (EC 5.3.1.6), encoded by WP_028385557.1.
- D-Ribulose 5-phosphate <=> D-Xylulose 5-phosphate in the cytosol. Ribulose 5-phosphate 3-epimerase (EC 5.1.3.1), encoded by WP_028387349.1.
- Alpha-D-Ribose 5-phosphate + D-Xylulose 5-phosphate <=> Glyceraldehyde 3-phosphate + Sedoheptulose 7-phosphate in the cytosol. Transketolase (EC 2.2.1.1), encoded by WP_028385655.1.
- D-Erythrose 4-phosphate + D-Xylulose 5-phosphate <=> D-Fructose 6-phosphate + Glyceraldehyde 3-phosphate in the cytosol. Transketolase (EC 2.2.1.1), encoded by WP_028385655.1.

Genes: WP_051550996.1, WP_028387349.1, WP_028385557.1, WP_028385655.1